Peptidoglycan biosynthesis in Serinibacter salmoneus

Class: Cell wall biogenesis. Proteins placed by automatic annotation (unreviewed entries).

Member: D-alanine--D-alanine ligase (EC 6.3.2.4). Genes: ddl (ATL40_1734, A0A2A9D0D4), ddl (ATL40_2786, A0A2A9D3D0)
  2 D-alanine + ATP = D-alanyl-D-alanine + ADP + phosphate + H(+) [RHEA:11224]
Member: UDP-N-acetylmuramate dehydrogenase (EC 1.3.1.98). Genes: murB (ATL40_0462, A0A2A9CZ91)
  UDP-N-acetyl-alpha-D-muramate + NADP(+) = UDP-N-acetyl-3-O-(1-carboxyvinyl)-alpha-D-glucosamine + NADPH + H(+) [RHEA:12248]
Member: glutamate racemase (EC 5.1.1.3). Genes: murI (ATL40_1579, A0A2A9D0T7)
  L-glutamate = D-glutamate [RHEA:12813]
Member: UDP-N-acetylmuramoyl-L-alanine--D-glutamate ligase (EC 6.3.2.9). Genes: murD (ATL40_0945, A0A2A9CZF9)
  UDP-N-acetyl-alpha-D-muramoyl-L-alanine + D-glutamate + ATP = UDP-N-acetyl-alpha-D-muramoyl-L-alanyl-D-glutamate + ADP + phosphate + H(+) [RHEA:16429]
Member: UDP-N-acetylmuramate--L-alanine ligase (EC 6.3.2.8). Genes: murC (ATL40_0948, A0A2A9CY74)
  UDP-N-acetyl-alpha-D-muramate + L-alanine + ATP = UDP-N-acetyl-alpha-D-muramoyl-L-alanine + ADP + phosphate + H(+) [RHEA:23372]
Member: UDP-N-acetylmuramoyl-tripeptide--D-alanyl-D-alanine ligase (EC 6.3.2.10). Genes: murF (ATL40_0943, A0A2A9CYB3)
  D-alanyl-D-alanine + UDP-N-acetyl-alpha-D-muramoyl-L-alanyl-gamma-D-glutamyl-meso-2,6-diaminopimelate + ATP = UDP-N-acetyl-alpha-D-muramoyl-L-alanyl-gamma-D-glutamyl-meso-2,6-diaminopimeloyl-D-alanyl-D-alanine + ADP + phosphate + H(+) [RHEA:28374]
Member: phospho-N-acetylmuramoyl-pentapeptide-transferase (EC 2.7.8.13). Genes: mraY (ATL40_0944, A0A2A9CY77)
  UDP-N-acetyl-alpha-D-muramoyl-L-alanyl-gamma-D-glutamyl-meso-2,6-diaminopimeloyl-D-alanyl-D-alanine + di-trans,octa-cis-undecaprenyl phosphate = di-trans,octa-cis-undecaprenyl diphospho-N-acetyl-alpha-D-muramoyl-L-alanyl-D-glutamyl-meso-2,6-diaminopimeloyl-D-alanyl-D-alanine + UMP [RHEA:28386]
Member: undecaprenyldiphospho-muramoylpentapeptide beta-N-acetylglucosaminyltransferase (EC 2.4.1.227). Genes: murG (ATL40_0947, A0A2A9CY78)
  di-trans,octa-cis-undecaprenyl diphospho-N-acetyl-alpha-D-muramoyl-L-alanyl-D-glutamyl-meso-2,6-diaminopimeloyl-D-alanyl-D-alanine + UDP-N-acetyl-alpha-D-glucosamine = di-trans,octa-cis-undecaprenyl diphospho-[N-acetyl-alpha-D-glucosaminyl-(1->4)]-N-acetyl-alpha-D-muramoyl-L-alanyl-D-glutamyl-meso-2,6-diaminopimeloyl-D-alanyl-D-alanine + UDP + H(+) [RHEA:31227]
Other members. Genes: murE (ATL40_0942, A0A2A9D0B6)
